Pathway: Carbon fixation pathways in prokaryotes - Paenibacillus lycopersici
KEGG pathway plyc00720
Organism: Paenibacillus lycopersici (Prokaryotes > Bacteria > Bacilli > Paenibacillus)
Projected from a reference pathway through KEGG orthologs, so not all of it need apply to this organism.
Class: Metabolism > Energy metabolism

## Phosphate acetyltransferase-acetate kinase pathway, acetyl-CoA => acetate (module M00579, complete in this genome)
1) Acetyl-CoA <=> Acetyl phosphate. Acetyl-CoA + Orthophosphate <=> CoA + Acetyl phosphate (R00230, EC 2.3.1.8). Catalysed by putative phosphotransacetylase: GXP70_12995.
2) Acetyl phosphate <=> Acetate. ATP + Acetate <=> ADP + Acetyl phosphate (R00315, EC 2.7.2.1). Catalysed by acetate kinase: GXP70_11950.

## Reductive citrate cycle (Arnon-Buchanan cycle) (module M00173, partly present)
1) Acetyl-CoA => Pyruvate. 2 Reduced ferredoxin + Acetyl-CoA + CO2 + 2 H+ <=> 2 Oxidized ferredoxin + Pyruvate + CoA (R01196, EC 1.2.7.1, 1.2.7.11). Catalysed by pyruvate ferredoxin oxidoreductase alpha subunit: GXP70_17770; pyruvate ferredoxin oxidoreductase gamma subunit: GXP70_17775; 2-oxoglutarate/2-oxoacid ferredoxin oxidoreductase subunit alpha: GXP70_12985; 2-oxoglutarate/2-oxoacid ferredoxin oxidoreductase subunit beta: GXP70_12990.
2) Pyruvate => Phosphoenolpyruvate. ATP + Pyruvate + H2O <=> AMP + Phosphoenolpyruvate + Orthophosphate (R00199, EC 2.7.9.2). Catalysed by pyruvate, water dikinase: GXP70_27085.
3) Phosphoenolpyruvate => Oxaloacetate. Orthophosphate + Oxaloacetate <=> H2O + Phosphoenolpyruvate + CO2 (R00345, EC 4.1.1.31). Catalysed by phosphoenolpyruvate carboxylase: ppc (GXP70_27395).
4) Oxaloacetate => (S)-Malate. (S)-Malate + NAD+ <=> Oxaloacetate + NADH + H+ (R00342, EC 1.1.1.37). Catalysed by malate dehydrogenase: mdh (GXP70_09390).
5) (S)-Malate <=> Fumarate. (S)-Malate <=> Fumarate + H2O (R01082, EC 4.2.1.2). Catalysed by fumarate hydratase, class I: GXP70_22640; fumarate hydratase, class II: fumC (GXP70_23735).
6) Fumarate <=> Succinate. Quinone + Succinate <=> Hydroquinone + Fumarate (R02164, EC 1.3.5.1). Catalysed by succinate dehydrogenase flavoprotein subunit: sdhA (GXP70_08900); succinate dehydrogenase iron-sulfur subunit: sdhB (GXP70_08905); succinate dehydrogenase cytochrome b subunit: GXP70_08895.
7) Succinate => Succinyl-CoA. ATP + Succinate + CoA <=> ADP + Orthophosphate + Succinyl-CoA (R00405, EC 6.2.1.5). Catalysed by succinyl-CoA synthetase alpha subunit: sucD (GXP70_12515); succinyl-CoA synthetase beta subunit: sucC (GXP70_12510).
8) Succinyl-CoA => 2-Oxoglutarate. 2 Reduced ferredoxin + Succinyl-CoA + CO2 + 2 H+ <=> 2 Oxidized ferredoxin + 2-Oxoglutarate + CoA (R01197, EC 1.2.7.11, 1.2.7.3). Catalysed by 2-oxoglutarate/2-oxoacid ferredoxin oxidoreductase subunit alpha: GXP70_12985; 2-oxoglutarate/2-oxoacid ferredoxin oxidoreductase subunit beta: GXP70_12990.
9) 2-Oxoglutarate => Isocitrate. Isocitrate + NADP+ <=> 2-Oxoglutarate + CO2 + NADPH + H+ (R00267, EC 1.1.1.42). Catalysed by isocitrate dehydrogenase: icd (GXP70_09385).
10) Isocitrate => cis-Aconitate. Isocitrate <=> cis-Aconitate + H2O (R01900, EC 4.2.1.3). Catalysed by aconitate hydratase A / 2-methylisocitrate dehydratase: acnA (GXP70_04395).
11) cis-Aconitate => Citrate. Citrate <=> cis-Aconitate + H2O (R01325, EC 4.2.1.3). Catalysed by aconitate hydratase A / 2-methylisocitrate dehydratase: acnA.
12) Citrate => (3S)-Citryl-CoA. Reaction R01322. No gene is listed for this step.
13) (3S)-Citryl-CoA => Oxaloacetate + Acetyl-CoA. Reaction R00354. No gene is listed for this step.

## Further reactions
- Acetyl-CoA => Malonyl-CoA. ATP + Acetyl-CoA + HCO3- <=> ADP + Orthophosphate + Malonyl-CoA (R00742, EC 6.4.1.2). Catalysed by acetyl-CoA carboxylase, biotin carboxylase subunit: accC (GXP70_11190); acetyl-CoA carboxylase carboxyl transferase subunit alpha: GXP70_09340; acetyl-CoA carboxylase carboxyl transferase subunit beta: GXP70_09335; acetyl-CoA carboxylase biotin carboxyl carrier protein: accB (GXP70_11185).
- Acetoacetyl-CoA => Acetyl-CoA. 2 Acetyl-CoA <=> CoA + Acetoacetyl-CoA (R00238, EC 2.3.1.9). Catalysed by acetyl-CoA C-acetyltransferase: GXP70_05745.
- 10-Formyltetrahydrofolate => 5,10-Methenyltetrahydrofolate. 5,10-Methenyltetrahydrofolate + H2O <=> 10-Formyltetrahydrofolate + H+ (R01655, EC 3.5.4.9). Catalysed by methylenetetrahydrofolate dehydrogenase (NADP+) / methenyltetrahydrofolate cyclohydrolase: folD (GXP70_11215), GXP70_26090.
- 5,10-Methenyltetrahydrofolate => 5,10-Methylenetetrahydrofolate. 5,10-Methylenetetrahydrofolate + NADP+ <=> 5,10-Methenyltetrahydrofolate + NADPH (R01220, EC 1.5.1.5). Catalysed by methylenetetrahydrofolate dehydrogenase (NADP+) / methenyltetrahydrofolate cyclohydrolase: folD, GXP70_26090.
- Acetate => Acetyl-CoA. ATP + Acetate + CoA <=> AMP + Diphosphate + Acetyl-CoA (R00235, EC 6.2.1.1). Catalysed by acetyl-CoA synthetase: GXP70_13705, acsA (GXP70_19050).

## Modules complete in this genome
- Phosphate acetyltransferase-acetate kinase pathway, acetyl-CoA => acetate (M00579)
